Phosphatidylserine biosynthesis in Amphiprion ocellaris

Class: Phospholipid metabolism. Proteins placed by automatic annotation (unreviewed entries).

Member: L-serine-phosphatidylethanolamine phosphatidyltransferase (EC 2.7.8.29). Genes: PTDSS1 (A0A3Q1AQS8)
  a 1,2-diacyl-sn-glycero-3-phosphoethanolamine + L-serine = a 1,2-diacyl-sn-glycero-3-phospho-L-serine + ethanolamine [RHEA:27606]
Member: L-serine-phosphatidylethanolamine phosphatidyltransferase (EC 2.7.8.29). Genes: PTDSS2 (A0A3Q1CQQ8)
  a 1,2-diacyl-sn-glycero-3-phosphoethanolamine + L-serine = a 1,2-diacyl-sn-glycero-3-phospho-L-serine + ethanolamine [RHEA:27606]
  1-octadecanoyl-2-(9Z-octadecenoyl)-sn-glycero-3-phosphoethanolamine + L-serine = 1-octadecanoyl-2-(9Z-octadecenoyl)-sn-glycero-3-phospho-L-serine + ethanolamine [RHEA:40795]
  1-(1Z-octadecenyl)-2-(4Z,7Z,10Z,13Z,16Z,19Z-docosahexaenoyl)-sn-glycero-3-phosphoethanolamine + L-serine = 1-(1Z-octadecenyl)-2-(4Z,7Z,10Z,13Z,16Z,19Z-docosahexaenoyl)-sn-glycero-3-phospho-L-serine + ethanolamine [RHEA:41496]
  1-octadecanoyl-2-(5Z,8Z,11Z,14Z)-eicosatetraenoyl-sn-glycero-3-phosphoethanolamine + L-serine = 1-octadecanoyl-2-(5Z,8Z,11Z,14Z)-eicosatetraenoyl-sn-glycero-3-phosphoserine + ethanolamine [RHEA:41500]
  1-hexadecanoyl-2-(9Z-octadecenoyl)-sn-glycero-3-phosphoethanolamine + L-serine = 1-hexadecanoyl-2-(9Z-octadecenoyl)-sn-glycero-3-phospho-L-serine + ethanolamine [RHEA:41484]
  1-octadecanoyl-2-(4Z,7Z,10Z,13Z,16Z,19Z-docosahexaenoyl)-sn-glycero-3-phosphoethanolamine + L-serine = 1-octadecanoyl-2-(4Z,7Z,10Z,13Z,16Z,19Z-docosahexaenoyl)-sn-glycero-3-phosphoserine + ethanolamine [RHEA:41492]
  1-(1Z-octadecenyl)-2-(9Z-octadecenoyl)-sn-glycero-3-phosphoethanolamine + L-serine = 1-(1Z-octadecenyl)-2-(9Z-octadecenoyl)-sn-glycero-3-phospho-L-serine + ethanolamine [RHEA:41600]
  1-(1Z-octadecenyl)-2-(5Z,8Z,11Z,14Z- eicosatetraenoyl)-sn-glycero-3-phosphoethanolamine + L-serine = 1-(1Z-octadecenyl)-2-(5Z,8Z,11Z,14Z-eicosatetraenoyl)-sn-glycero-3-phospho-L-serine + ethanolamine [RHEA:41604]
  1-hexadecanoyl-2-(4Z,7Z,10Z,13Z,16Z,19Z-docosahexaenoyl)-sn-glycero-3-phosphoethanolamine + L-serine = 1-hexadecanoyl-2-(4Z,7Z,10Z,13Z,16Z,19Z-docosahexaenoyl)-sn-glycero-3-phosphoserine + ethanolamine [RHEA:41488]
Member: L-serine-phosphatidylethanolamine phosphatidyltransferase (EC 2.7.8.29). Genes: PTDSS2 (A0A3Q1BKI1)
  a 1,2-diacyl-sn-glycero-3-phosphoethanolamine + L-serine = a 1,2-diacyl-sn-glycero-3-phospho-L-serine + ethanolamine [RHEA:27606]
  1-(1Z-octadecenyl)-2-(5Z,8Z,11Z,14Z- eicosatetraenoyl)-sn-glycero-3-phosphoethanolamine + L-serine = 1-(1Z-octadecenyl)-2-(5Z,8Z,11Z,14Z-eicosatetraenoyl)-sn-glycero-3-phospho-L-serine + ethanolamine [RHEA:41604]
  1-hexadecanoyl-2-(4Z,7Z,10Z,13Z,16Z,19Z-docosahexaenoyl)-sn-glycero-3-phosphoethanolamine + L-serine = 1-hexadecanoyl-2-(4Z,7Z,10Z,13Z,16Z,19Z-docosahexaenoyl)-sn-glycero-3-phosphoserine + ethanolamine [RHEA:41488]
  1-octadecanoyl-2-(4Z,7Z,10Z,13Z,16Z,19Z-docosahexaenoyl)-sn-glycero-3-phosphoethanolamine + L-serine = 1-octadecanoyl-2-(4Z,7Z,10Z,13Z,16Z,19Z-docosahexaenoyl)-sn-glycero-3-phosphoserine + ethanolamine [RHEA:41492]
  1-hexadecanoyl-2-(9Z-octadecenoyl)-sn-glycero-3-phosphoethanolamine + L-serine = 1-hexadecanoyl-2-(9Z-octadecenoyl)-sn-glycero-3-phospho-L-serine + ethanolamine [RHEA:41484]
  1-(1Z-octadecenyl)-2-(4Z,7Z,10Z,13Z,16Z,19Z-docosahexaenoyl)-sn-glycero-3-phosphoethanolamine + L-serine = 1-(1Z-octadecenyl)-2-(4Z,7Z,10Z,13Z,16Z,19Z-docosahexaenoyl)-sn-glycero-3-phospho-L-serine + ethanolamine [RHEA:41496]
  1-octadecanoyl-2-(9Z-octadecenoyl)-sn-glycero-3-phosphoethanolamine + L-serine = 1-octadecanoyl-2-(9Z-octadecenoyl)-sn-glycero-3-phospho-L-serine + ethanolamine [RHEA:40795]
  1-(1Z-octadecenyl)-2-(9Z-octadecenoyl)-sn-glycero-3-phosphoethanolamine + L-serine = 1-(1Z-octadecenyl)-2-(9Z-octadecenoyl)-sn-glycero-3-phospho-L-serine + ethanolamine [RHEA:41600]
  1-octadecanoyl-2-(5Z,8Z,11Z,14Z)-eicosatetraenoyl-sn-glycero-3-phosphoethanolamine + L-serine = 1-octadecanoyl-2-(5Z,8Z,11Z,14Z)-eicosatetraenoyl-sn-glycero-3-phosphoserine + ethanolamine [RHEA:41500]
